# DNA damage response > homologous recombination repair (HR) > single-strand annealing (SSA) pathway > protein factor (RAD51D)

Organism: Aegilops tauschii
Source: MapMan bin assignment (PLAZA 5.0)

Genes assigned to this bin (1):
- AET7Gv21118900

Identifier: 14.3.8.2
Parent bin: DNA damage response > homologous recombination repair (HR) > single-strand annealing (SSA) pathway
